# Vesicle trafficking > ER export trafficking > Coat protein II (COPII) coatomer machinery > coat protein complex > scaffolding component Sec31

Organism: Zea mays
Source: MapMan bin assignment (PLAZA 5.0)

Genes assigned to this bin (10):
- LOC100279874 (uncharacterized LOC100279874)
- LOC103629959 (protein transport protein SEC31 homolog B)
- LOC103633515 (protein transport protein SEC31 homolog B)
- LOC103636930 (protein transport protein SEC31 homolog B)
- LOC118476186 (uncharacterized LOC118476186)
- Zm00001eb015590
- Zm00001eb020490
- Zm00001eb237540
- Zm00001eb360240
- Zm00001eb442830

Identifier: 22.1.1.1.2
Parent bin: Vesicle trafficking > ER export trafficking > Coat protein II (COPII) coatomer machinery > coat protein complex
